MapMan bin: Protein translocation > nucleus > nucleocytoplasmic transport > cargo receptor activities > transport karyopherin (XPO4)
Species: Pisum sativum
Database: MapMan bin assignment (PLAZA 5.0)
Identifier: 23.5.1.2.12
Parent bin: Protein translocation > nucleus > nucleocytoplasmic transport > cargo receptor activities

Genes assigned to this bin (1):
- Psat3g006480
